S-adenosyl-L-methionine biosynthesis in Novosphingobium hassiacum

Class: Amino-acid biosynthesis. Proteins placed by automatic annotation (unreviewed entries).

Other members. Genes: GGQ88_000954 (A0A7W5ZV63)
